Iron-sulfur cluster biosynthesis in Chitinophaga tropicalis

Class: Cofactor biosynthesis. Proteins placed by automatic annotation (unreviewed entries).

Member: cysteine desulfurase (EC 2.8.1.7). Genes: iscS (GO493_00345, A0A7K1TXC4)
  (sulfur carrier)-H + L-cysteine = (sulfur carrier)-SH + L-alanine [RHEA:43892]
